Cyanoamino acid metabolism - Vibrio anguillarum NB10
KEGG pathway vau00460
Organism: Vibrio anguillarum NB10 (Prokaryotes > Bacteria > other Gammaproteobacteria > Vibrio)
Projected from a reference pathway through KEGG orthologs, so not all of it need apply to this organism.
Class: Metabolism > Metabolism of other amino acids

## Reactions
  L-Asparagine => L-Aspartate. L-Asparagine + H2O <=> L-Aspartate + Ammonia (R00485, EC 3.5.1.1). Catalysed by L-asparaginase: ansA (VANGNB10_cI0940c); L-asparaginase / beta-aspartyl-peptidase: VANGNB10_cI2356c.
  Dhurrin => (S)-4-Hydroxymandelonitrile. Dhurrin + H2O <=> (S)-4-Hydroxymandelonitrile + beta-D-Glucose (R10035, EC 3.2.1.21). Catalysed by beta-glucosidase: VANGNB10_cII0945c.
  Glycine <=> L-Serine. 5,10-Methylenetetrahydrofolate + Glycine + H2O <=> Tetrahydrofolate + L-Serine (R00945, EC 2.1.2.1). Catalysed by glycine hydroxymethyltransferase: glyA2 (VANGNB10_cII0255c), glyA (VANGNB10_cI0818).
  Prunasin => Mandelonitrile. Prunasin + H2O <=> Mandelonitrile + D-Glucose (R02558, EC 3.2.1.21). Catalysed by beta-glucosidase: VANGNB10_cII0945c.
  Amygdalin => Prunasin. Prunasin + D-Glucose <=> Amygdalin + H2O (R02985, EC 3.2.1.21). Catalysed by beta-glucosidase: VANGNB10_cII0945c.
  Lotaustralin => (2R)-2-Hydroxy-2-methylbutanenitrile. Lotaustralin + H2O <=> (2R)-2-Hydroxy-2-methylbutanenitrile + beta-D-Glucose (R10039, EC 3.2.1.21). Catalysed by beta-glucosidase: VANGNB10_cII0945c.
  Linamarin => Acetone cyanohydrin. Linamarin + H2O <=> Acetone cyanohydrin + beta-D-Glucose (R10040, EC 3.2.1.21). Catalysed by beta-glucosidase: VANGNB10_cII0945c.
